A KEGG organism pathway
Organism: Mycobacterium ulcerans (Prokaryotes > Bacteria > Actinomycetota > Mycobacterium)
The steps and any description are KEGG's general ones. This genome's genes are matched to them by orthology.

## Reactions
* Cephalosporin C => (7R)-7-(5-Carboxy-5-oxopentanoyl)aminocephalosporinate. Cephalosporin C + H2O + Oxygen <=> (7R)-7-(5-Carboxy-5-oxopentanoyl)aminocephalosporinate + Ammonia + Hydrogen peroxide (R07400, EC 1.4.3.3). Catalysed by D-amino-acid oxidase: aao (MUL_2926), aao_1 (MUL_1659).
* Penicillin => Penicilloic acid. Penicillin + H2O <=> Penicilloic acid (R06363, EC 3.5.2.6). Catalysed by beta-lactamase class A: blaC (MUL_2294).

## Compounds on the reference map, across all species
L-Cysteine; L-Valine; Penicillin; Cephalosporin C; L-2-Aminoadipate; 6-Aminopenicillanate; Deacetylcephalosporin C; (7R)-7-(5-Carboxy-5-oxopentanoyl)aminocephalosporinate; delta-(L-2-Aminoadipyl)-L-cysteinyl-D-valine; Isopenicillin N; Penicillin N; Deacetoxycephalosporin C; Cephamycin C; Penicilloic acid; O-Carbamoyl-deacetylcephalosporin C; 7a-Hydroxy-O-carbamoyl-deacetylcephalosporin C; 7-Aminocephalosporanic acid; (7R)-7-(4-Carboxybutanamido)cephalosporanate

The pathway described above: Penicillin and cephalosporin biosynthesis - Mycobacterium ulcerans
KEGG pathway mul00311
Class: Metabolism > Biosynthesis of other secondary metabolites

Penicillins (Penams) and cephalosporins (cephems) are beta-lactam antibiotics containing 6-aminopenicillanate (6-APA) and 7-aminocephalosporanate (7-ACA) nuclei, respectively. 6-APA and 7-ACA are key intermediates for a variety of semisynthetic penicillin and cephalosporin derivatives. Penicillins are produced only by fungi, while cephalosporins (including cephamycins) are produced by fungi and bacteria. Both antibiotics are synthesized from L-2-aminoadipate, L-cysteine and L-valine through a common pathway. It starts with the condensation of these three amino acids by the non-ribosomal peptide synthetase to form the tripeptide delta-(L-2-aminoadipyl)-L-cysteinyl-D-valine (ACV). The linear ACV tripeptide is then converted to bicyclic isopenicillin N by isopenicillin N synthase, in which the beta-lactam ring is formed. Isopenicillin N is the branch point of penicillin and cephalosporin pathways.

## Related pathways
* Lysine degradation
